Organism: Oryza sativa Japonica Group
Source: MapMan bin assignment (MapMan store resource 541)

Genes assigned to this bin (2):
- LOC4335330 (transketolase, chloroplastic)
- LOC4340025 (transketolase, chloroplastic)

MapMan bin: Photosynthesis > calvin cycle > transketolase
Identifier: 1.2.7
Parent bin: Photosynthesis > calvin cycle
